EMBL GEMs Ralstonia solanacearum GMI1000: Aromatic Compound degradation
Organism: Ralstonia solanacearum GMI1000
7 reactions and 8 genes.
The model file names no subsystems; reactions are grouped by the subsystem or pathway that their identifiers have in BiGG, VMH, KEGG or MetaCyc, so a group may be only a fragment of its pathway.

reaction | equation | compartment | EC | gene rule | PMID
Benzoylsuccinyl-CoA thiolase | Coenzyme A + 4 H+ + O-Succinylbenzoyl-CoA ⇌ Succinyl-CoA + Benzoyl-CoA | cytosol | - | - | -
Benzyl alcohol dehydrogenase | Nicotinamide adenine dinucleotide + Benzyl alcohol ⇌ H+ + Nicotinamide adenine dinucleotide - reduced + Benzaldehyde | cytosol | 1.1.1.90 | WP_011004301.1 | -
Benzaldehyde dehydrogenase | H2O + Nicotinamide adenine dinucleotide + Benzaldehyde → 2 H+ + Nicotinamide adenine dinucleotide - reduced + Benzoate | cytosol | 1.2.1.29 | WP_011003543.1 or WP_011004125.1 | -
Benzoate CoA ligase | ATP + Coenzyme A + 4 H+ + Benzoate → AMP + Diphosphate + Benzoyl-CoA | cytosol | 6.2.1.25 | WP_011003358.1 | -
VNDH 2 | H2O + Nicotinamide adenine dinucleotide + 4-Hydroxybenzaldehyde → 4-Hydroxybenzoate + 2 H+ + Nicotinamide adenine dinucleotide - reduced | cytosol | 1.2.1.64 | WP_011003540.1 or WP_011004125.1 | -
4-hydroxybenzoate--coenzyme A ligase | 4-Hydroxybenzoate + ATP + Coenzyme A → AMP + Diphosphate + 4 hydroxybenoyl CoA | cytosol | 6.2.1.27 | WP_011003358.1 | -
4-hydroxybenzoylCoA reducatse | 6 H+ + 4 hydroxybenoyl CoA + Ferredoxin (reduced form 4:2) → H2O + Benzoyl-CoA + Ferredoxin (oxidized form 4:2) | cytosol | - | WP_011001416.1 and WP_011001418.1 and WP_011001826.1 | -